Ethanolamine degradation in Motilibacter rhizosphaerae

Class: Amine and polyamine degradation. Proteins placed by automatic annotation (unreviewed entries).

Member: ethanolamine ammonia-lyase (EC 4.3.1.7). Genes: eutB (EV189_1819, A0A4Q7NSG3)
  ethanolamine = acetaldehyde + NH4(+) [RHEA:15313]
